Pathway: Mannose type O-glycan biosynthesis - Streptomyces olivoreticuli
KEGG pathway sov00515
Organism: Streptomyces olivoreticuli (Prokaryotes > Bacteria > Actinomycetota > Streptomyces)
Projected from a reference pathway through KEGG orthologs, so not all of it need apply to this organism.
Class: Metabolism > Glycan biosynthesis and metabolism

Biosynthesis of mammalian O-mannosyl glycans is initiated by the transfer of mannose from mannose-P-Dol to serine or threonine residue, followed by extensions with N-acetylglucosamine (GlcNAc) and galactose (Gal) to generate core M1, M2 and M3 glycans. Core M1 and M2 glycans can then be further attached by fucose residues, sialic acid terminals and sulfatded glucuroinc acid terminals. Core M3 glycan is involved in the synthesis of alpha-dystroglycan, a heavily glycosylated protein found in muscle and brain tissues. Core M3 glycan contains a tandem repeat of ribitol 5-phosphate (Rbo5P) and -alpha3-GlcA-beta3-Xyl- repeating structures. Defects of genes encoding core glycans and modified core M3 glycans are associated with various congenital diseases, such as muscular dystrophies caused by reduced O-mannosylation of alpha-dystroglycan in skeletal muscles.

## Reactions
  Dolichyl phosphate D-mannose + [Protein]-L-serine => (Man)1 (Ser/Thr)1. Dolichyl phosphate D-mannose + [Protein]-L-serine <=> Dolichyl phosphate + G13027 (R07620, EC 2.4.1.109). Catalysed by dolichyl-phosphate-mannose-protein mannosyltransferase: QZH56_21625.
